Organism: Paenilisteria weihenstephanensis. Proteins placed by automatic annotation (unreviewed entries).

Sub-pathway: S-methyl-5-thio-alpha-D-ribose 1-phosphate from S-methyl-5'-thioadenosine (hydrolase route)
Step 1 of 2: adenosylhomocysteine nucleosidase (EC 3.2.2.9); methylthioadenosine nucleosidase (EC 3.2.2.16). Genes: mtnN (UE46_09220, A0A1S7FYT4)
  S-methyl-5'-thioadenosine + H2O = 5-(methylsulfanyl)-D-ribose + adenine [RHEA:13617]
  S-adenosyl-L-homocysteine + H2O = S-(5-deoxy-D-ribos-5-yl)-L-homocysteine + adenine [RHEA:17805]
  5'-deoxyadenosine + H2O = 5-deoxy-D-ribose + adenine [RHEA:29859]

Pathway: L-methionine biosynthesis via salvage pathway (amino-acid biosynthesis) in Paenilisteria weihenstephanensis.
